Klebsiella pneumoniae INF125-sc-2279943
=======================================

Carbohydrate-active enzymes of this genome, by CAZy family (locus or protein name [GenBank protein]).
Taxonomy ID: 573
Lineage: cellular organisms; Bacteria; Pseudomonadati; Pseudomonadota; Gammaproteobacteria; Enterobacterales; Enterobacteriaceae; Klebsiella; complex; Klebsiella pneumoniae
Glycoside Hydrolases (GH) in 71 proteins; GlycosylTransferases (GT) in 41 proteins; Polysaccharide Lyases (PL) in 1 proteins; Carbohydrate Esterases (CE) in 5 proteins; Carbohydrate-Binding Modules (CBM) in 13 proteins

GH1 (12): D0884_11925 [AXS50371.1]; D0884_27135 [AXS53308.1]; D0884_27110 [AXS53341.1]; D0884_20695 [AXS51980.1]; D0884_13250 [AXS50617.1]; D0884_17520 [AXS51406.1]; D0884_04075 [AXS48933.1]; D0884_06700 [AXS49424.1]; D0884_08380 [AXS49728.1]; D0884_05505 [AXS49205.1]; D0884_04495 [AXS49012.1]; D0884_05595 [AXS49222.1]
GH2 (2): D0884_13840 [AXS50725.1]; D0884_03195 [AXS48768.1]
GH3 (2): D0884_16175 [AXS51165.1]; D0884_08420 (BglX) [AXS49735.1]
GH4 (7): D0884_24215 [AXS52616.1]; D0884_23485 [AXS53178.1]; D0884_13400 [AXS50643.1]; D0884_15100 [AXS50960.1]; D0884_15505 [AXS51038.1]; D0884_00480 [AXS48261.1]; D0884_00105 [AXS48189.1]
GH5+CBM35 (1): D0884_05500 [AXS49204.1]
GH8 (2): D0884_01160 [AXS48386.1]; D0884_01200 [AXS48393.1]
GH13 (4): D0884_12580 [AXS50495.1]; D0884_23475 (TreC) [AXS52481.1]; D0884_00895 [AXS48339.1]; D0884_09420 [AXS49916.1]
GH18 (1): D0884_15680 [AXS51072.1]
GH23 (5): D0884_24535 [AXS52677.1]; D0884_22270 [AXS53168.1]; D0884_03730 [AXS48866.1]; D0884_06380 (MltF) [AXS49361.1]; D0884_10050 [AXS50032.1]
GH23+CBM50+CBM50 (1): D0884_21070 [AXS52051.1]
GH31 (2): D0884_17490 [AXS51400.1]; D0884_00470 [AXS48259.1]
GH32 (2): D0884_19415 [AXS51745.1]; D0884_04435 [AXS49000.1]
GH33 (1): D0884_13725 [AXS50704.1]
GH36 (1): D0884_25805 [AXS52897.1]
GH37 (2): D0884_01270 (TreF) [AXS48406.1]; D0884_10060 [AXS50034.1]
GH39 (1): D0884_08735 [AXS49792.1]
GH42 (1): D0884_19870 [AXS51828.1]
GH43 (1): D0884_21655 [AXS52152.1]
GH43+CBM91 (2): D0884_23025 [AXS52398.1]; D0884_03635 [AXS48850.1]
GH53 (1): D0884_19875 [AXS51829.1]
GH63 (1): D0884_03170 [AXS48763.1]
GH77 (1): D0884_01695 [AXS48489.1]
GH78 (1): D0884_12310 [AXS50447.1]
GH102 (1): D0884_04950 [AXS49099.1]
GH103 (1): D0884_05680 [AXS49239.1]
GH105 (1): D0884_09590 [AXS49945.1]
GH108 (1): D0884_07915 [AXS49646.1]
GH186 (2): D0884_16395 [AXS51206.1]; D0884_12015 [AXS50389.1]
GHnc (6): D0884_00905 [AXS48340.1]; D0884_09160 [AXS49871.1]; D0884_14960 [AXS50935.1]; D0884_14920 (fragment) [AXS50928.1]; D0884_14915 (fragment) [AXS50927.1]; D0884_16220 (YceG) [AXS53105.1]
GT2 (9): D0884_24165 (PgaC) [AXS52607.1]; D0884_16390 (MdoH) [AXS51205.1]; D0884_08825 [AXS49809.1]; D0884_00700 [AXS48302.1]; D0884_00690 [AXS48300.1]; D0884_01190 [AXS48392.1]; D0884_00765 [AXS48313.1]; D0884_08835 [AXS49811.1]; D0884_01390 [AXS48428.1]
GT4 (6): D0884_00710 [AXS48304.1]; D0884_08745 [AXS49794.1]; D0884_08755 [AXS49796.1]; D0884_08830 [AXS49810.1]; D0884_00705 [AXS48303.1]; D0884_08730 [AXS49791.1]
GT5 (1): D0884_01650 [AXS48480.1]
GT9 (5): D0884_00725 (fragment) [AXS52988.1]; D0884_15780 [AXS51092.1]; D0884_00740 (RfaC) [AXS48308.1]; D0884_00715 (RfaQ) [AXS48305.1]; D0884_00745 (RfaF) [AXS48309.1]
GT19 (1): D0884_21230 [AXS52073.1]
GT20 (1): D0884_09575 [AXS49942.1]
GT26 (1): D0884_25315 [AXS52809.1]
GT28 (1): D0884_21755 [AXS52172.1]
GT30 (1): D0884_00695 [AXS48301.1]
GT35 (2): D0884_01655 [AXS48481.1]; D0884_01690 [AXS48488.1]
GT51 (4): D0884_21390 [AXS52103.1]; D0884_06550 [AXS49394.1]; D0884_02565 [AXS48648.1]; D0884_01790 [AXS48506.1]
GT56 (1): D0884_25325 [AXS52811.1]
GT73 (1): D0884_00735 [AXS48307.1]
GT83 (1): D0884_01405 [AXS48431.1]
GT111+GT8 (1): D0884_08815 [AXS49807.1]
GT119 (2): D0884_21760 (FtsW) [AXS52173.1]; D0884_18540 (RodA) [AXS51581.1]
GT120 (1): D0884_25320 [AXS52810.1]
GT121 (1): D0884_00730 [AXS52989.1]
PL22 (1): D0884_04410 [AXS48995.1]
CE4 (1): D0884_12835 (PuuE) [AXS50544.1]
CE4+GH153 (1): D0884_24160 (PgaB) [AXS53184.1]
CE8 (1): D0884_17850 [AXS51469.1]
CE9 (1): D0884_18370 [AXS51556.1]
CE11 (1): D0884_21725 [AXS52166.1]
CBM34+GH13 (1): D0884_20320 [AXS51915.1]
CBM41+CBM48+GH13 (1): D0884_21410 (PulA) [AXS52106.1]
CBM48+GH13 (2): D0884_01635 [AXS48477.1]; D0884_01640 (GlgX) [AXS48478.1]
CBM50 (4): D0884_13160 (LysM) [AXS50603.1]; D0884_05320 (NlpD) [AXS49170.1]; D0884_09680 (MepM) [AXS49963.1]; D0884_04150 [AXS48948.1]